GDP-L-fucose biosynthesis via de novo pathway in Desulfobacter latus

Class: Nucleotide-sugar biosynthesis. Proteins placed by automatic annotation (unreviewed entries).

Sub-pathway: GDP-L-fucose from GDP-alpha-D-mannose
Step 2 of 2: GDP-L-fucose synthase (EC 1.1.1.271). Genes: fcl (HXW94_01655, A0A850SWB4), fcl (HXW94_12430, A0A850T3X0)
  GDP-beta-L-fucose + NADP(+) = GDP-4-dehydro-alpha-D-rhamnose + NADPH + H(+) [RHEA:18885]
